Ubiquinone biosynthesis in Vibrio navarrensis

Class: Cofactor biosynthesis. Proteins placed by automatic annotation (unreviewed entries).

Member: chorismate lyase (EC 4.1.3.40). Genes: ubiC (EA26_00110, A0A099MAC2)
  chorismate = 4-hydroxybenzoate + pyruvate [RHEA:16505]
Member: 4-hydroxybenzoate polyprenyltransferase (EC 2.5.1.39). Genes: ubiA (EA26_00105, A0A099LQQ2)
  all-trans-octaprenyl diphosphate + 4-hydroxybenzoate = 4-hydroxy-3-(all-trans-octaprenyl)benzoate + diphosphate [RHEA:27782]
Member: 2-methoxy-6-polyprenyl-1,4-benzoquinol methylase (EC 2.1.1.201); demethylmenaquinone methyltransferase (EC 2.1.1.163). Genes: ubiE (EA26_01250, A0A099MKS6)
  a 2-methoxy-6-(all-trans-polyprenyl)benzene-1,4-diol + S-adenosyl-L-methionine = a 5-methoxy-2-methyl-3-(all-trans-polyprenyl)benzene-1,4-diol + S-adenosyl-L-homocysteine + H(+) [RHEA:28286]
  a 2-demethylmenaquinol + S-adenosyl-L-methionine = a menaquinol + S-adenosyl-L-homocysteine + H(+) [RHEA:42640]
Member: 3-demethylubiquinol 3-O-methyltransferase (EC 2.1.1.64); 2-polyprenyl-6-hydroxyphenol methylase (EC 2.1.1.222). Genes: ubiG (EA26_06735, A0A099LS12)
  a 3-demethylubiquinol + S-adenosyl-L-methionine = a ubiquinol + S-adenosyl-L-homocysteine + H(+) [RHEA:44380]
  a 3-(all-trans-polyprenyl)benzene-1,2-diol + S-adenosyl-L-methionine = a 2-methoxy-6-(all-trans-polyprenyl)phenol + S-adenosyl-L-homocysteine + H(+) [RHEA:31411]
Other members. Genes: ubiV (EA26_17870, A0A099LNV1), ubiJ (EA26_01255, A0A099LP65), EA26_18630 (A0A099LP66), EA26_18635 (A0A099LPH7), ubiB (EA26_01260, A0A099LQT8), ubiF (EA26_04450, A0A099LQW0), ubiK (EA26_00985, A0A099LR94), EA26_00345 (A0A099LRE1), ubiU (EA26_17865, A0A099LZY8), ubiT (EA26_17855, A0A099MJ96)
